Retinol metabolism - Dalotia coriaria (greenhouse rove beetle)
KEGG pathway dcor00830
Organism: Dalotia coriaria (greenhouse rove beetle) (Eukaryotes > Animals > Insects > Coleoptera)
The steps and any description are KEGG's general ones. This genome's genes are matched to them by orthology.
Only part of this genome's gene assignments is listed here.
Class: Metabolism > Metabolism of cofactors and vitamins

## Reactions
Retinol <=> Retinal. Retinol + NAD+ <=> Retinal + NADH + H+ (R02124, EC 1.1.1.1, 1.1.1.105). Catalysed by S-(hydroxymethyl)glutathione dehydrogenase / alcohol dehydrogenase: 135790488, 135801627; all-trans-retinol dehydrogenase (NAD+): 135797321.
